Gut microbiome atlas model msp_1236: Pentose and glucuronate interconversions
Organism: unclassified Lachnoclostridium (metagenomic species pangenome msp_1236)
10 reactions.
The model file names no subsystems; reactions are grouped by the subsystem or pathway that their identifiers have in BiGG, VMH, KEGG or MetaCyc, so a group may be only a fragment of its pathway.

1. ATP:D-ribulose 5-phosphotransferase (rxn01114), EC 2.7.1.16, 2.7.1.47
   ATP + D-Ribulose → ADP + D-Ribulose5-phosphate  (cytosol)

2. D-Altronate hydro-lyase (rxn01122), EC 4.2.1.7
   D-Altronate → H2O + 2-keto-3-deoxygluconate  (cytosol)

3. 2-Dehydro-3-deoxy-D-gluconate:NAD+ 5-oxidoreductase (rxn01124), EC 1.1.1.125, 1.1.1.127
   NADH + H+ + 2,5-Diketo-3-deoxy-D-gluconate → NAD + 2-keto-3-deoxygluconate  (cytosol)

4. ATP:D-xylulose 5-phosphotransferase (rxn01199), EC 2.7.1.17
   ATP + D-Lyxulose → ADP + D-Xylulose5-phosphate  (cytosol)

5. L-Arabinose ketol-isomerase (rxn01292), EC 5.3.1.4
   L-Arabinose ⇌ L-Ribulose  (cytosol)

6. ATP:L-ribulose 5-phosphotransferase (rxn01763), EC 2.7.1.16
   ATP + L-Ribulose → ADP + L-ribulose-5-phosphate  (cytosol)

7. L-Xylulose 1-phosphate lactaldehyde-lyase (rxn01308), EC 4.1.2.19
   L-Xylulose 1-phosphate → Glycerone-phosphate + Glycolaldehyde  (cytosol)

8. Ribitol:NAD+ 2-oxidoreductase (rxn01383), EC 1.1.1.56
   NADH + H+ + D-Ribulose → NAD + Ribitol  (cytosol)

9. D-Lyxose ketol-isomerase (rxn01386), EC 5.3.1.15
   D-Lyxulose ⇌ D-Lyxose  (cytosol)

10. D-mannonate hydro-lyase (rxn03885), EC 4.2.1.8
   D-Mannonate → H2O + 2-keto-3-deoxygluconate  (cytosol)